Organism: Solanum tuberosum
Source: MapMan bin assignment (Mercator4 v7, UniTato)

Genes assigned to this bin (2):
- Soltu.DM.11G017710
- Soltu.DM.11G024560

MapMan bin: 10 > 9 > 3 > 1
Identifier: 10.9.3.1
Parent bin: 10 > 9 > 3
